Organism: Magnolia biondii
Source: MapMan bin assignment (PLAZA 5.0)

Geranylgeranyl reductase (2):
MBI05_g34362_MAGBIO, MBI19_g30304_MAGBIO

MapMan bin: Coenzyme metabolism > chlorophyll metabolism > chlorophyll biosynthesis > de novo phytyl-diphosphate biosynthesis
Identifier: 7.13.1.8
Parent bin: Coenzyme metabolism > chlorophyll metabolism > chlorophyll biosynthesis
Child terms with annotated genes: Coenzyme metabolism > chlorophyll metabolism > chlorophyll biosynthesis > de novo phytyl-diphosphate biosynthesis > geranylgeranyl reductase (CHLP) (2)
